AMP biosynthesis via de novo pathway in Aspergillus mulundensis

Class: Purine metabolism. Proteins placed by automatic annotation (unreviewed entries).

Sub-pathway: AMP from IMP
Step 1 of 2: adenylosuccinate synthase (EC 6.3.4.4). Genes: DSM5745_01943 (A0A3D8SWJ9)
  IMP + L-aspartate + GTP = N(6)-(1,2-dicarboxyethyl)-AMP + GDP + phosphate + 2 H(+) [RHEA:15753]
Step 2 of 2: adenylosuccinate lyase (EC 4.3.2.2). Genes: DSM5745_02214 (A0A3D8SW03)
  (2S)-2-[5-amino-1-(5-phospho-beta-D-ribosyl)imidazole-4-carboxamido]succinate = 5-amino-1-(5-phospho-beta-D-ribosyl)imidazole-4-carboxamide + fumarate [RHEA:23920]
  N(6)-(1,2-dicarboxyethyl)-AMP = fumarate + AMP [RHEA:16853]
